Xam_rpfCGH_CSM_workspace (davidoctaviobotero/Xpm_metabolic_model), a genome-scale metabolic model of Xanthomonas phaseoli pv. manihotis str. CIO151: subsystems with one or two reactions
The model file names no subsystems; reactions are grouped by the subsystem or pathway that their identifiers have in BiGG, VMH, KEGG or MetaCyc, so a group may be only a fragment of its pathway.

- NADP+ + (R)-3-Hydroxybutyryl-CoA <-> H+ + NADPH + Acetoacetyl-CoA in the cytosol. Acetoacetyl CoA reductase (EC 1.1.1.36), encoded by (1185660.4.peg.2053 or 1185660.4.peg.3317) or (1185660.4.peg.3317 or 1185660.4.peg.2053).
Subsystem: PHB byosynthesis

- CoA + 3-Oxohexadecanoyl-CoA <-> Acetyl-CoA + Tetradecanoyl-CoA (n-C14:0CoA) in the cytosol. Acetyl-CoA C-acyltransferase (C16:0) (EC 2.3.1.155, 2.3.1.16, 2.3.1.9), encoded by 1185660.4.peg.193 or 1185660.4.peg.1581 or 1185660.4.peg.2235.
Subsystem: Fatty acid oxidation

- H+ + NADH + Trans-Hexadec-2-enoyl-CoA -> NAD+ + Palmitoyl-CoA (n-C16:0CoA) in the cytosol. Acyl-CoA dehydrogenase (hexadecanoyl-CoA), encoded by 1185660.4.peg.2776.
Subsystem: Lipids

- Diphosphate + AMP C10H12N5O7P + Acetyl-CoA <-> ATP C10H12N5O13P3 + CoA + Acetate in the cytosol. Acetyl-CoA synthetase (EC 6.2.1.1), encoded by 1185660.4.peg.4012.
- H+ + NADH + Lipoamide C8H15NOS2 <-> NAD+ + Dihydrolipoamide C8H17NOS2 in the cytosol. Glycine cleavage complex  lipoamide   mitochondrial (EC 1.8.1, 1.8.1.4), encoded by 1185660.4.peg.1386 or 1185660.4.peg.3732.
Subsystem: Pyruvate metabolism

- ADP C10H12N5O10P2 + Diphosphate <-> AMP C10H12N5O7P + Inorganic triphosphate in the cytosol. Adenylate kinase (Inorganic triphosphate) (EC 2.7.4.3), encoded by 1185660.4.peg.3265.
- ATP C10H12N5O13P3 + Ammonium + UTP C9H11N2O15P3 <-> 2 H+ + ADP C10H12N5O10P2 + Phosphate + CTP C9H12N3O14P3 in the cytosol. CTP synthase  NH3 (EC 6.3.4.2), encoded by 1185660.4.peg.1757 or 1185660.4.peg.2007.
Subsystem: Nucleotide Metabolism

- H+ + ATP C10H12N5O13P3 + FMN C17H19N4O9P -> Diphosphate + FAD in the cytosol. ATP:FMN adenylyltransferase (EC 2.7.7.2), encoded by 1185660.4.peg.2974 and 1185660.4.peg.2974.
Subsystem: Cofactor biosynthesis: Riboflavin biosynthesis

- H2O + Agmatine -> Ammonium + N-Carbamoylputrescine in the cytosol. Agmatine deiminase, mitochondria (EC 3.5.3.12), encoded by 1185660.4.peg.2408.
- 2 H+ + H2O + N-Carbamoylputrescine -> CO2 + Ammonium + Putrescine in the cytosol. N-carbamoylputrescine amidase (EC 3.5.1.53), encoded by 1185660.4.peg.2410.
Subsystem: Polyamine metabolism

- Succinyl-CoA + Dihydrolipoamide C8H17NOS2 <-> CoA + S Succinyldihydrolipoamide C12H20NO4S2 in the cytosol. 2-oxoglutarate dehydrogenase E2 component (EC 2.3.1.61), encoded by 1185660.4.peg.1388 or 1185660.4.peg.1387.
Subsystem: TCA cycle

- NAD+ + Diphosphate <-> H+ + ATP C10H12N5O13P3 + NMN C11H14N2O8P in the cytosol. ATP:nicotinamide-nucleotide adenylyltransferase (EC 2.7.7.1, 2.7.7.18), encoded by 1185660.4.peg.705.
- Diphosphate + Nicotinate D-ribonucleotide <-> H+ + 5-Phospho-alpha-D-ribose 1-diphosphate + Nicotinate in the cytosol. NAPRTase (rev) (EC 2.4.2.11), encoded by 1185660.4.peg.3404.
Subsystem: Nicotinate and nicotinamide metabolism

- Pyruvate + Beta-Alanine <-> L-Alanine + Malonate semialdehyde in the cytosol. B alanine pyruvate aminotransferase (EC 2.6.1.18), encoded by 1185660.4.peg.2124 or 1185660.4.peg.2108.
Subsystem: beta-Alanine metabolism

- Thiamine diphosphate + (S)-2-Acetolactate <-> 2-(alpha-Hydroxyethyl)thiamine diphosphate + Pyruvate in the cytosol. 2-Acetolactate pyruvate-lyase (carboxylating), chloroplast (EC 2.2.1.6), encoded by (unknown gene and 1185660.4.peg.3281) or 1185660.4.peg.3282.
- H2O + CO2 <-> H+ + Bicarbonate in the cytosol. HCO3 equilibration reaction (EC 4.2.1.1), encoded by 1185660.4.peg.1437 or 1185660.4.peg.1327 or 1185660.4.peg.4248 or 1185660.4.peg.1462.
Subsystem: Butanoate metabolism

- Diphosphate + Dephospho-CoA <-> H+ + ATP C10H12N5O13P3 + Pantetheine 4'-phosphate in the cytosol. ATP:pantetheine-4'-phosphate adenylyltransferase (EC 2.7.7.3), encoded by 1185660.4.peg.2169.
Subsystem: Cofactor and Prosthetic Group Biosynthesis, Pantothenate and CoA Biosynthesis

- Adenosine 5'-phosphosulfate + Reduced thioredoxin -> 2 H+ + AMP C10H12N5O7P + hso3 + Oxidized thioredoxin in the cytosol. Adenosine 5'-phosphosulfate reductase; (EC 1.8.4.10), encoded by unknown gene and 1185660.4.peg.3356.
Subsystem: Sulfur metabolism

- Ornithine [cytosol] + L-Arginine [extracellular space] <-> L-Arginine [cytosol] + Ornithine [extracellular space]. Arginine/ornithine antiporter, encoded by 1185660.4.peg.4523 or 1185660.4.peg.3296.
Subsystem: ARG transport

- 2-Oxoglutarate + L-Aspartate <-> L-Glutamate + Oxaloacetate in the cytosol. Aspartate aminotransferase, chloroplast (EC 2.6.1.1), encoded by 1185660.4.peg.3324 or 1185660.4.peg.655.
Subsystem: Alanine and aspartate metabolism;Glycine, serine and threonine metabolism

- H2O + 5-Amino-6-(5'-phosphoribitylamino)uracil -> Phosphate + 4-(1-D-Ribitylamino)-5-aminouracil in the cytosol. 5-Amino-6-(1-D-ribitylamino)uracil synthase (EC 3.1.3.-, 3.1.3.104), encoded by unknown gene.
- H+ + Phosphate + 2 H2O + 6,7-Dimethyl-8-(1-D-ribityl)lumazine <-> 4-(1-D-Ribitylamino)-5-aminouracil + 3,4-dihydroxy-2-butanone 4-phosphate in the cytosol. 6,7-Dimethyl-8-(1-D-ribityl)lumazine:6,7-dimethyl-8-(1-D-ribityl) lumazine 2,3-butanediyltransferase (EC 2.5.1.78, 2.5.1.9), encoded by 1185660.4.peg.779.
Subsystem: Riboflavin metabolism

- 2-Oxoglutarate + L-Leucine <-> L-Glutamate + 4-Methyl-2-oxopentanoate in the cytosol. Branched-chain-amino-acid transaminase, glutamate forming, chloroplast (EC 2.6.1.42, 2.6.1.6, 2.6.1.67), encoded by 1185660.4.peg.953.
- 2-Oxoglutarate + L-Valine <-> L-Glutamate + 3-Methyl-2-oxobutanoate in the cytosol. Branched-chain-amino-acid transaminase, valine forming, chloroplast (EC 2.6.1.42, 2.6.1.6), encoded by 1185660.4.peg.953.
Subsystem: Valine, leucine and isoleucine degradation;Valine, leucine and isoleucine biosynthesis

- H+ + NADH + Betaine aldehyde <-> NAD+ + Choline C5H14NO in the cytosol. Choline dehydrogenase (EC 1.1.1, 1.1.1.1), encoded by 1185660.4.peg.751 or (1185660.4.peg.29 or 1185660.4.peg.180 or 1185660.4.peg.3035 or 1185660.4.peg.3115 or 1185660.4.peg.2389).
Subsystem: Other Amino Acid Metabolism

- Chloride [extracellular space] <-> Chloride [cytosol]. Chloride (Cl-1) transport via diffusion (extracellular to periplasm), encoded by 1185660.4.peg.3569.
- Co2+ [extracellular space] <-> Co2+ [cytosol]. Cobalt (Co+2) transport via diffusion (extracellular to periplasm), encoded by 1185660.4.peg.2098.
Subsystem: Transport, Outer Membrane Porin

- 2 H+ + NADH + Ferulate <-> NAD+ + H2O + Coniferyl aldehyde in the cytosol. Coniferyl aldehyde dehydrogenase (EC 1.2.1.68), encoded by 1185660.4.peg.974.
Subsystem: Aromatic Compounds Degradation, B Ketoadipate pathway

- 3 H+ + 2 ADP C10H12N5O10P2 + Phosphate + Carbamoyl phosphate <-> 2 ATP C10H12N5O13P3 + H2O + CO2 + Ammonium in the cytosol. Carbamoyl-phosphate synthase (ammonia) (EC 6.3.4.16), encoded by 1185660.4.peg.1757.
Subsystem: Nitrogen metabolism

- H+ + H2O + CTP C9H12N3O14P3 -> Ammonium + UTP C9H11N2O15P3 in the cytosol. DCTP deaminase (EC 3.5.4.13), encoded by 1185660.4.peg.2648.
- H+ + NADPH + Oxidized thioredoxin <-> NADP+ + Reduced thioredoxin in the cytosol. Thioredoxin-disulfide reductase, chloroplast (EC 1.6.4.5, 1.8.1.9), encoded by 1185660.4.peg.596 or 1185660.4.peg.1207 or 1185660.4.peg.1206 or 1185660.4.peg.2243.
Subsystem: Pyrimidine metabolism

- H+ + NADPH + (S)-2-Acetolactate <-> NADP+ + (R)-2,3-Dihydroxy-3-methylbutanoate in the cytosol. 2,3-Dihydroxy-3-methylbutanoate:NADP+ oxidoreductase (isomerizing), chloroplast (EC 1.1.1.383, 1.1.1.86), encoded by 1185660.4.peg.3280 or 1185660.4.peg.3280.
Subsystem: Pantothenate and CoA biosynthesis

- ATP C10H12N5O13P3 + CoA + Tetradecanoate (n-C14:0) -> Diphosphate + AMP C10H12N5O7P + Tetradecanoyl-CoA (n-C14:0CoA) in the cytosol. Fatty acid  CoA ligase  tetradecanoate, encoded by 1185660.4.peg.1922 or 1185660.4.peg.3392.
Subsystem: Fatty Acid Degradation

- ATP C10H12N5O13P3 + CoA + Octadecanoate (n-C18:0) -> Diphosphate + AMP C10H12N5O7P + Stearoyl-CoA (n-C18:0CoA) in the cytosol. Fatty acid  CoA ligase  octadecanoate (EC 6.2.1.3), encoded by 1185660.4.peg.1922 or 1185660.4.peg.3392.
Subsystem: Fatty acid activation

- 4 H+ + O2 + 4 Fe2+ -> 2 H2O + 4 Iron (Fe3+) in the cytosol. Ferroxidase (EC 1.16.3.1), encoded by 1185660.4.peg.2856.
Subsystem: Porphyrin and chlorophyll metabolism

- Isopentenyl diphosphate + Farnesyl diphosphate -> Diphosphate + Geranylgeranyl diphosphate C20H33O7P2 in the cytosol. Farnesyltranstransferase (EC 2.5.1.29), encoded by 1185660.4.peg.3117 or 1185660.4.peg.2670.
Subsystem: Cholesterol metabolism

- H+ + FAD + Glycerol 3-phosphate <-> FADH2 + Dihydroxyacetone phosphate in the cytosol. Glycerol-3-phosphate dehydrogenase (FAD) (EC 1.1.5.3, 1.1.99.5), encoded by 1185660.4.peg.640.
- Acetoacetyl-CoA + Succinate <-> Acetoacetate + Succinyl-CoA in the cytosol. 3-oxoacid CoA-transferase (Succinyl-CoA: acetoacetate) (EC 2.8.3.5), encoded by 1185660.4.peg.3415.
Subsystem: Central Metabolism

- L-Glutamate 5-semialdehyde -> H+ + H2O + 1-Pyrroline-5-carboxylate in the cytosol. L glutamate 5 semialdehyde dehydratase  reversible  mitochondrial, encoded by unknown gene.
Subsystem: Proline Metabolism

- ATP C10H12N5O13P3 + L-Glutamate + Ammonium -> H+ + ADP C10H12N5O10P2 + Phosphate + L-Glutamine in the cytosol. Glutamate---ammonia ligase, chloroplast (EC 6.3.1.2), encoded by 1185660.4.peg.182.
Subsystem: Glutamate metabolism;Nitrogen metabolism

- ATP C10H12N5O13P3 + L-Glutamate + L-Cysteine -> H+ + ADP C10H12N5O10P2 + Phosphate + Gamma-L-Glutamyl-L-cysteine in the cytosol. Glutamate---cysteine ligase (EC 6.3.2.2), encoded by 1185660.4.peg.760.
Subsystem: Glutamate metabolism;Glutathione metabolism

- H+ + NADH + 2-Oxoglutarate + Ammonium <-> L-Glutamate + NAD+ + H2O in the cytosol. Glutamate dehydrogenase (EC 1.4.1.2, 1.4.1.3, 1.4.1.4), encoded by 1185660.4.peg.2135.
Subsystem: Glutamate metabolism;Nitrogen metabolism;Arginine and proline metabolism

- Isopentenyl diphosphate + Geranylgeranyl diphosphate C20H33O7P2 -> Diphosphate + All trans Pentaprenyl diphosphate C25H41O7P2 in the cytosol. Geranylgeranyltranstransferase (EC 2.5.1.81), encoded by 1185660.4.peg.2670 or 1185660.4.peg.3117.
- Acetoacetate + Acetyl-CoA <-> Hydroxymethylglutaryl CoA C27H39N7O20P3S in the cytosol. Hydroxymethylglutaryl-CoA lyase (EC 4.1.3.4), encoded by 1185660.4.peg.1896 or 1185660.4.peg.1897.
Subsystem: Terpenoid backbone biosynthesis

- H+ + ADP C10H12N5O10P2 + 3-Phospho-D-glycerate <-> ATP C10H12N5O13P3 + (R)-Glycerate in the cytosol. Glycerate kinase (EC 2.7.1.31), encoded by 1185660.4.peg.1376.
Subsystem: Glyoxylate Metabolism

- Isopentenyl diphosphate + All trans Hexaprenyl diphosphate C30H49O7P2 -> Diphosphate + All-trans-Heptaprenyl diphosphate in the cytosol. Trans-hexaprenyltranstransferase (EC 2.5.1.-), encoded by 1185660.4.peg.3117 or 1185660.4.peg.2670.
Subsystem: Teichoic acid biosynthesis

- CO2 + Glycolaldehyde <-> H+ + Hydroxypyruvate in the cytosol. Hydroxypyruvate decarboxylase (EC 4.1.1.40), encoded by 1185660.4.peg.3063 or 1185660.4.peg.800.
Subsystem: Glyoxylate and dicarboxylate metabolism

- H+ + NADH + L-Aspartate 4-semialdehyde -> NAD+ + L-Homoserine in the cytosol. HSDx, encoded by (1185660.4.peg.2759 or 1185660.4.peg.1860) or (1185660.4.peg.2759 or 1185660.4.peg.1860).
Subsystem: Glycine, serine, alanine, and threonine metabolism

- Acetyl-CoA + L-Homoserine -> CoA + O Acetyl L homoserine C6H11NO4 in the cytosol. Homoserine O trans acetylase (EC 2.3.1.31), encoded by 1185660.4.peg.2761 or 1185660.4.peg.1988 or 1185660.4.peg.2762.
- ATP C10H12N5O13P3 + H2O + L-Methionine -> Phosphate + Diphosphate + S-Adenosyl-L-methionine in the cytosol. Methionine adenosyltransferase, mitochondria (EC 2.5.1.6), encoded by 1185660.4.peg.859.
Subsystem: Methionine Metabolism

- NAD+ + Isocitrate -> NADH + CO2 + 2-Oxoglutarate in the cytosol. Isocitrate dehydrogenase (NAD) (EC 1.1.1.286, 1.1.1.41), encoded by 1185660.4.peg.1077.
Subsystem: Citrate cycle (TCA cycle)

- Isocitrate -> Glyoxylate + Succinate in the cytosol. Isocitrate lyase (EC 4.1.3.1), encoded by 1185660.4.peg.242.
Subsystem: Anaplerotic Reactions

- H+ [extracellular space] + L-Lysine [cytosol] <-> H+ [cytosol] + L-Lysine [extracellular space]. Lysine mitochondrial transport via proton symport, encoded by 1185660.4.peg.2865.
- H+ [extracellular space] + L-Tryptophan [extracellular space] -> H+ [cytosol] + L-Tryptophan [cytosol]. Tryptophan mitochondrial transport via proton symport, encoded by unknown gene.
Subsystem: Transport, Mitochondrial

- NADH + CO2 + Acetyl-CoA <-> NAD+ + CoA + Malonate semialdehyde in the cytosol. Methylmalonate-semialdehyde dehydrogenase (malonic semialdehyde) (EC 1.2.1, 1.2.1.18, 1.2.1.27), encoded by 1185660.4.peg.1536.
Subsystem: Inositol Metabolism

- H+ [cytosol] + NADH [cytosol] + Ubiquinone-8 [cytosol] -> NAD+ [cytosol] + 3.5 H+ [extracellular space] + Ubiquinol-8 [cytosol]. NADH dehydrogenase (ubiquinone-8 & 3.5 protons) (EC 1.6.5.3), encoded by 1185660.4.peg.2610 and 1185660.4.peg.2600 and 1185660.4.peg.2599 and 1185660.4.peg.2608 and 1185660.4.peg.2607 and 1185660.4.peg.2611 and 1185660.4.peg.2606 and 1185660.4.peg.2598 and 1185660.4.peg.2604 and 1185660.4.peg.2609 and 1185660.4.peg.2602 and 1185660.4.peg.2601 and 1185660.4.peg.2605 and 1185660.4.peg.2603.
Subsystem: Oxidoreduction of electron transfer metabolites

- 2-(alpha-Hydroxyethyl)thiamine diphosphate + Lipoamide C8H15NOS2 <-> Thiamine diphosphate + S-Acetyldihydrolipoamide in the cytosol. Pyruvate dehydrogenase (lipoamide), chloroplast irreversible (EC 1.2.4.1), encoded by 1185660.4.peg.559.
Subsystem: Glycolysis / Gluconeogenesis;Alanine and aspartate metabolism

- Acetyl-CoA + Dihydrolipoamide C8H17NOS2 <-> CoA + S-Acetyldihydrolipoamide in the cytosol. Pyruvate dehydrogenase (dihydrolipoamide) reversible (EC 2.3.1.12, 2.3.1.168), encoded by 1185660.4.peg.3735 or 1185660.4.peg.3734.
Subsystem: Gluconeogenesis

- H+ + Hexadecanoate (n-C16:0) + 2-Acyl-sn-glycero-3-phosphoethanolamine (n-C16:0) <-> H2O + Phosphatidylethanolamine (dihexadecanoyl, n-C16:0) in the cytosol. PLIPA1E160 (EC 3.1.1.32), encoded by 1185660.4.peg.1329.
- H+ + Octadecanoate (n-C18:0) + 2-Acyl-sn-glycero-3-phosphoethanolamine (n-C18:0) <-> H2O + Phosphatidylethanolamine (dioctadecanoyl, n-C18:0) in the cytosol. PLIPA1E180 (EC 3.1.1.32), encoded by 1185660.4.peg.1329.
Subsystem: Fatty Acid Metabolism

- ATP C10H12N5O13P3 + Glycine + 5-Phospho-beta-D-ribosylamine -> H+ + ADP C10H12N5O10P2 + Phosphate + N1-(5-Phospho-D-ribosyl)glycinamide in the cytosol. Phosphoribosylamine---glycine ligase (EC 6.3.4.13), encoded by 1185660.4.peg.493.
Subsystem: Purine metabolism (De novo)

- Isopentenyl diphosphate + All trans Pentaprenyl diphosphate C25H41O7P2 -> Diphosphate + All trans Hexaprenyl diphosphate C30H49O7P2 in the cytosol. Trans pentaprenyltranstransferase  mitochondrial (EC 2.5.1.-), encoded by 1185660.4.peg.2670 or 1185660.4.peg.3117.
Subsystem: Quinone Biosynthesis

- Phosphoenolpyruvate + Shikimate 5-phosphate <-> Phosphate + 5-O-(1-Carboxyvinyl)-3-phosphoshikimate in the cytosol. 3-phosphoshikimate 1-carboxyvinyltransferase (EC 2.5.1.19), encoded by 1185660.4.peg.1511.
Subsystem: Phenylalanine, tyrosine and tryptophan biosynthesis

- NAD+ + H2O + L-Glutamate 5-semialdehyde -> 2 H+ + L-Glutamate + NADH in the cytosol. PUTA3 (EC 1.2.1.88, 1.5.1.12), encoded by 1185660.4.peg.3682.
Subsystem: Amino Acid Metabolism

- 4-Hydroxybenzoate + MNXM53112 -> H+ + Diphosphate + 3-Octaprenyl-4-hydroxybenzoate in the cytosol. Hydroxybenzoate octaprenyltransferase (EC 2.5.1.-, 2.5.1.39), encoded by 1185660.4.peg.1241.
Subsystem: Ubiquinone and other terpenoid-quinone biosynthesis

- (R)-3-Hydroxytetradecanoyl-[acyl-carrier protein] + UDP-3-O-(3-hydroxytetradecanoyl)-D-glucosamine -> ACP + UDP-2,3-bis(3-hydroxytetradecanoyl)glucosamine in the cytosol. UDP-3-O-(3-hydroxymyristoyl)glucosamine acyltransferase (EC 2.3.1.191), encoded by 1185660.4.peg.1653.
Subsystem: Lipopolysaccharide biosynthesis

- 1,4-Dihydroxy-2-naphthoate + MNXM53112 -> CO2 + Diphosphate + 2-Demethylmenaquinol 8 in the cytosol. 1,4-dihydroxy-2-naphthoate octaprenyltransferase (EC 2.5.1.74), encoded by unknown gene.
Subsystem: superpathway of chorismate metabolism

- Diphosphate + Adenosine 5'-phosphosulfate <-> H+ + ATP C10H12N5O13P3 + Sulfate in the cytosol. Sulfate adenylyltransferase (EC 2.7.7.4), encoded by 1185660.4.peg.3353 or 1185660.4.peg.3352.
- ATP C10H12N5O13P3 + DUMP C9H11N2O8P <-> ADP C10H12N5O10P2 + DUDP C9H11N2O11P2 in the cytosol. Uridylate kinase (dUMP), mitochondrial (EC 2.7.4.13, 2.7.4.4, 2.7.4.9), encoded by 1185660.4.peg.3224.
Subsystem: Nucleotides

- Pyruvate + L-Serine <-> L-Alanine + Hydroxypyruvate in the cytosol. Serine-pyruvate aminotransferase (EC 2.6.1.51), encoded by 1185660.4.peg.295 and 1185660.4.peg.295.
Subsystem: Alanine, aspartate and glutamate metabolism

- ADP C10H12N5O10P2 + Phosphate + Succinyl-CoA -> ATP C10H12N5O13P3 + CoA + Succinate in the cytosol. Succinyl-CoA ligase (ADP-forming) (EC 6.2.1.5), encoded by 1185660.4.peg.4572 and 1185660.4.peg.4573.
Subsystem: TCA cycle;CO2 fixation

- H+ [extracellular space] + 4-Hydroxybenzoate [extracellular space] -> H+ [cytosol] + 4-Hydroxybenzoate [cytosol]. UHBZ1t LPAREN pp RPAREN, encoded by unknown gene.
- H+ [extracellular space] + Zinc [cytosol] + Potassium [extracellular space] <-> H+ [cytosol] + Potassium [cytosol] + Zinc [extracellular space]. Zinc transport out via antiport, encoded by 1185660.4.peg.1542 or 1185660.4.peg.4230 or 1185660.4.peg.3989.
Subsystem: Transport, Inner Membrane

- 2 H+ + H2O + Urea CH4N2O -> CO2 + 2 Ammonium in the cytosol. Urease (EC 3.5.1.5), encoded by 1185660.4.peg.1032.
Subsystem: UREA CYCLE

- S-Adenosyl-L-methionine + 2-Octaprenyl-6-methoxy-1,4-benzoquinone -> H+ + S-Adenosyl-L-homocysteine + 2-Octaprenyl-3-methyl-6-methoxy-1,4-benzoquinone in the cytosol. URFGTT (EC 2.1.1.163, 2.1.1.201), encoded by 1185660.4.peg.668.
Subsystem: Ubiquinone Biosynthesis